Sulfur metabolism in Intestinimonas timonensis
Subsystem of 1689270.3 (emmamglass/ProbioticsAndWomensHealth), a genome-scale metabolic model of Intestinimonas timonensis. It holds 4 reactions and 4 genes.
The model file names no subsystems; reactions are grouped by the subsystem or pathway that their identifiers have in BiGG, VMH, KEGG or MetaCyc, so a group may be only a fragment of its pathway.
Gene identifiers with a prefix, such as epo:Epro_0792, appear to be sequence matches in KEGG and can belong to other species.

1. 3'-Phospho-5'-Adenylyl Sulfate 3'-Phosphohydrolase (rxn33222_c), EC 3.1.3.7
   3-phosphoadenylylsulfate + H2O → APS + Phosphate  (cytosol)
   Genes: epo:Epro_0792 or ibu:IB211_00579

2. Amp,Sulfite:Acceptor Oxidoreductase (Adenosine-5'-Phosphosulfate-Forming) (rxn11934_c), EC 1.8.99.2
   APS + FADH2 → FAD + AMP + H+ + Sulfite  (cytosol)
   Genes: dgi:Desgi_1511

3. alkanesulfonate, reduced-FMN:oxygen oxidoreductase (rxn07204_c), EC 1.14.14.5
   Alkanesulfonate + O2 + FMNH2 ⇌ FMN + Sulfite + RCHO + H2O  (cytosol)
   Genes: pam:PANA_1376

4. L-Homocysteine Hydrogen-Sulfide-Lyase (Deaminating; 2-Oxobutanoate-Forming) (rxn00949_c), EC 4.4.1.2
   H2O + Homocysteine → NH3 + H+ + 2-Oxobutyrate + H2S  (cytosol)

Genes: epo:Epro_0792, ibu:IB211_00579, pam:PANA_1376, dgi:Desgi_1511